# Klebsiella pneumoniae A17KP0008

Carbohydrate-active enzymes of this genome, by CAZy family (locus or protein name [GenBank protein]).
Taxonomy ID: 573
Lineage: cellular organisms; Bacteria; Pseudomonadati; Pseudomonadota; Gammaproteobacteria; Enterobacterales; Enterobacteriaceae; Klebsiella; complex; Klebsiella pneumoniae
Glycoside Hydrolases (GH) in 68 proteins; GlycosylTransferases (GT) in 49 proteins; Polysaccharide Lyases (PL) in 1 proteins; Carbohydrate Esterases (CE) in 5 proteins; Carbohydrate-Binding Modules (CBM) in 14 proteins

GH1
  HJW75_13320 [QJM26836.1]
  HJW75_17525 [QJM27603.1]
  HJW75_11950 [QJM26584.1]
  HJW75_08350 (AscB) [QJM25947.1]
  HJW75_03995 [QJM25149.1]
  HJW75_06655 [QJM25642.1]
  HJW75_05510 [QJM25436.1]
  HJW75_04430 [QJM25226.1]
  HJW75_05425 [QJM25419.1]
GH2
  HJW75_13885 [QJM26938.1]
  HJW75_26645 (LacZ) [QJM29511.1]
GH3
  HJW75_16190 (NagZ) [QJM27362.1]
  HJW75_08385 (BglX) [QJM25954.1]
GH4
  HJW75_13440 [QJM26857.1]
  HJW75_15490 [QJM27230.1]
  HJW75_00105 [QJM24426.1]
  HJW75_24125 [QJM28809.1]
  HJW75_00480 [QJM24493.1]
  HJW75_23380 [QJM28673.1]
GH5+CBM35
  HJW75_05420 [QJM25418.1]
GH8
  HJW75_01200 (BcsZ) [QJM24623.1]
  HJW75_01160 [QJM24616.1]
GH13
  HJW75_12615 [QJM26709.1]
  HJW75_00915 [QJM24572.1]
  HJW75_23370 (TreC) [QJM28671.1]
  HJW75_09185 (AmyA) [QJM26096.1]
GH18
  HJW75_15665 [QJM27265.1]
GH19
  HJW75_07445 [QJM25774.1]
GH23
  HJW75_22225 (SltY) [QJM28467.1]
  HJW75_06340 (MltF) [QJM25582.1]
  HJW75_09805 (EmtA) [QJM26207.1]
  HJW75_24435 [QJM28868.1]
  HJW75_03650 (MltC) [QJM25085.1]
GH23+CBM50+CBM50
  HJW75_20970 (MltD) [QJM28238.1]
GH24
  HJW75_10145 [QJM26265.1]
GH31
  HJW75_17500 [QJM27598.1]
  HJW75_00470 (YicI) [QJM24491.1]
GH32
  HJW75_19340 [QJM27928.1]
  HJW75_04370 [QJM29211.1]
GH36
  HJW75_25670 [QJM29084.1]
GH37
  HJW75_01265 (TreF) [QJM24634.1]
  HJW75_09815 [QJM26209.1]
GH42
  HJW75_19795 [QJM28015.1]
  HJW75_23575 [QJM28712.1]
GH43
  HJW75_21560 [QJM28339.1]
  HJW75_08715 [QJM26017.1]
GH43+CBM91
  HJW75_23000 [QJM28604.1]
  HJW75_03555 [QJM25068.1]
GH53
  HJW75_19800 [QJM28016.1]
GH77
  HJW75_01685 (MalQ) [QJM24715.1]
GH78
  HJW75_12690 [QJM26722.1]
  HJW75_12350 [QJM26660.1]
GH102
  HJW75_04875 (MltA) [QJM25313.1]
GH103
  HJW75_05600 (MltB) [QJM25454.1]
GH104
  HJW75_07210 [QJM29234.1]
GH105
  HJW75_09350 [QJM26123.1]
GH186
  HJW75_16405 (MdoG) [QJM27400.1]
  HJW75_12040 [QJM26602.1]
GHnc
  HJW75_15180 [QJM27172.1]
  HJW75_00920 [QJM24573.1]
  HJW75_26885 [QJM29556.1]
  HJW75_16235 (YceG) [QJM27370.1]
GT2
  HJW75_01190 (BcsA) [QJM29183.1]
  HJW75_24065 (PgaC) [QJM28798.1]
  HJW75_08795 [QJM26032.1]
  HJW75_01380 (ArnC) [QJM24657.1]
  HJW75_20810 [QJM28208.1]
  HJW75_00710 [QJM24534.1]
  HJW75_08705 [QJM26015.1]
  HJW75_08710 [QJM26016.1]
  HJW75_00785 [QJM24549.1]
  HJW75_00720 [QJM24536.1]
  HJW75_08785 [QJM26030.1]
  HJW75_16400 (MdoH) [QJM27399.1]
  HJW75_08805 [QJM26034.1]
GT4
  HJW75_08720 [QJM26018.1]
  HJW75_20815 [QJM28209.1]
  HJW75_08790 [QJM26031.1]
  HJW75_00730 [QJM24538.1]
  HJW75_16750 [QJM27461.1]
  HJW75_20820 [QJM28210.1]
  HJW75_00725 [QJM24537.1]
GT5
  HJW75_01635 (GlgA) [QJM24705.1]
GT9
  HJW75_00765 (RfaF) [QJM24545.1]
  HJW75_00745 [QJM24541.1]
  HJW75_00760 (RfaC) [QJM24544.1]
  HJW75_00735 (RfaQ) [QJM24539.1]
  HJW75_15775 [QJM29332.1]
GT14
  HJW75_08725 [QJM26019.1]
GT19
  HJW75_21125 (LpxB) [QJM28262.1]
GT20
  HJW75_09335 (OtsA) [QJM26120.1]
GT26
  HJW75_25205 (RffM) [QJM29000.1]
GT28
  HJW75_21660 (MurG) [QJM28359.1]
GT30
  HJW75_00715 (WaaA) [QJM24535.1]
GT35
  HJW75_01640 (GlgP) [QJM24706.1]
  HJW75_01680 (MalP) [QJM24714.1]
GT51
  HJW75_02520 (MtgA) [QJM24875.1]
  HJW75_01780 (MrcA) [QJM24733.1]
  HJW75_06505 (PbpC) [QJM25614.1]
  HJW75_21280 (MrcB) [QJM28292.1]
GT56
  HJW75_25215 [QJM29002.1]
GT73
  HJW75_00755 [QJM24543.1]
GT83
  HJW75_01395 (ArnT) [QJM24660.1]
GT111+GT8
  HJW75_08775 [QJM26028.1]
GT119
  HJW75_21665 (FtsW) [QJM28360.1]
  HJW75_18055 (MrdB) [QJM27703.1]
GT120
  HJW75_25210 (WzyE) [QJM29001.1]
GT121
  HJW75_00750 [QJM24542.1]
GT124
  HJW75_08700 [QJM26014.1]
GTnc
  HJW75_08730 [QJM26020.1]
PL22
  HJW75_04335 [QJM25209.1]
CE4
  HJW75_12905 (PuuE) [QJM26761.1]
CE4+GH153
  HJW75_24060 (PgaB) [QJM28797.1]
CE8
  HJW75_17835 [QJM27663.1]
CE9
  HJW75_18215 (NagA) [QJM27726.1]
CE11
  HJW75_21630 (LpxC) [QJM28353.1]
CBM34+GH13
  HJW75_20255 (MalZ) [QJM28105.1]
CBM41+CBM48+GH13
  HJW75_21300 (PulA) [QJM28295.1]
CBM48+GH13
  HJW75_01620 (GlgB) [QJM24702.1]
  HJW75_01625 (GlgX) [QJM24703.1]
CBM50
  HJW75_05200 (NlpD) [QJM25375.1]
  HJW75_13235 (LysM) [QJM26822.1]
  HJW75_04070 [QJM25162.1]
  HJW75_09440 (MepM) [QJM26141.1]
CBM50+GH23
  HJW75_10355 [QJM26302.1]